# RNA biosynthesis > RNA polymerase II-dependent transcription > transcription termination

Organism: Zea mays
Source: MapMan bin assignment (MapMan store resource 537)

RNA biosynthesis > RNA polymerase II-dependent transcription > transcription termination > helicase (SEN1) (1):
- LOC103632948 (helicase SEN1)

RNA biosynthesis > RNA polymerase II-dependent transcription > transcription termination > R-loop removal (14):
- LOC100383032 (DNA topoisomerase 3-beta)
- LOC100278534 (uncharacterized LOC100278534)
- LOC103635458 (Alba DNA/RNA-binding protein)
- LOC100275927 (uncharacterized LOC100275927)
- LOC100191864 (uncharacterized LOC100191864)
- LOC100281034 (uncharacterized LOC100281034)
- LOC100284257 (uncharacterized LOC100284257)
- LOC103649688 (Alba DNA/RNA-binding protein)
- LOC103640873 (Alba DNA/RNA-binding protein)
- LOC100275297 (uncharacterized LOC100275297)
- Zm00001d036896
- Zm00001d046401
- LOC100274104 (putative rnase H family protein)
- Zm00001d051967

Identifier: 15.3.6
Parent bin: RNA biosynthesis > RNA polymerase II-dependent transcription
Child terms with annotated genes: RNA biosynthesis > RNA polymerase II-dependent transcription > transcription termination > helicase (SEN1) (1); RNA biosynthesis > RNA polymerase II-dependent transcription > transcription termination > R-loop removal (14)
